2797506.3 (emmamglass/ProbioticsAndWomensHealth): Monoterpenoid biosynthesis
Organism: Enterobacter dykesii
3 reactions and 1 gene.
The model file names no subsystems; reactions are grouped by the subsystem or pathway that their identifiers have in BiGG, VMH, KEGG or MetaCyc, so a group may be only a fragment of its pathway.

reaction | equation | compartment | EC | gene rule | PMID
rxn01786_c: (-)-Limonene,NADPH:oxygen oxidoreductase (6-hydroxylating) | Limonene + NADPH + O2 + H+ -> (-)-trans-Carveol + H2O + NADP | cytosol | 1.14.13.48 | ag:AAC25032 | -
rxn19263_c: Carveol Dehydrogenase | NADP + (-)-trans-Carveol <-> Carvol + NADPH + H+ | cytosol | 1.1.1.243 | ag:AAC25032 | -
rxn01788_c: (-)-Limonene,NADPH:oxygen oxidoreductase (7-hydroxylating) | NADPH + O2 + H+ + Limonene -> Perillyl alcohol + H2O + NADP | cytosol | 1.14.13.49 | ag:AAC25032 | -